Calvin cycle in Macrococcus hajekii

Class: Carbohydrate biosynthesis. Proteins placed by automatic annotation (unreviewed entries).

Member: transketolase (EC 2.2.1.1). Genes: tkt (ERX37_03115, A0A4R6BMM6)
  D-sedoheptulose 7-phosphate + D-glyceraldehyde 3-phosphate = aldehydo-D-ribose 5-phosphate + D-xylulose 5-phosphate [RHEA:10508]
Member: 1-deoxy-D-xylulose-5-phosphate synthase (EC 2.2.1.7). Genes: dxs (ERX37_02270, A0A4R6BM86)
  D-glyceraldehyde 3-phosphate + pyruvate + H(+) = 1-deoxy-D-xylulose 5-phosphate + CO2 [RHEA:12605]
